Pyrimidine synthesis in Paeniclostridium sordellii W2975
Subsystem of AGORA2 Paeniclostridium sordellii W2975, a genome-scale metabolic model of Paeniclostridium sordellii W2975, version 2.01. It holds 22 reactions and 16 genes.
Reactions are grouped by the subsystem they have in other AGORA2 strains.

reaction | equation | compartment | EC | gene rule | PMID
CBPS: Carbamoyl-Phosphate Synthase (Glutamine-Hydrolysing) | 2 ATP + L-glutamine + Water + Bicarbonate -> 2 ADP + Carbamoyl phosphate + L-glutamate + 2 proton + hydrogenphosphate | cytoplasm | 6.3.5.5 | Paeniclostridium_sordellii_W2975__.RAST.CDS.3225 and Paeniclostridium_sordellii_W2975__.RAST.CDS.3224 | -
ASPCT: aspartate carbamoyltransferase | L-aspartate + Carbamoyl phosphate -> N-Carbamoyl-L-aspartate + proton + hydrogenphosphate | cytoplasm | 2.1.3.2 | Paeniclostridium_sordellii_W2975__.RAST.CDS.3120 | -
DHORTS: Dihydroorotase | (S)-dihydroorotate + Water <-> N-Carbamoyl-L-aspartate + proton | cytoplasm | 3.5.2.3 | Paeniclostridium_sordellii_W2975__.RAST.CDS.3121 | -
DHORD2: dihydoorotic acid dehydrogenase (quinone8) | (S)-dihydroorotate + Ubiquinone-8 -> Orotate + Ubiquinol-8 | cytoplasm | 1.3.5.2 | Paeniclostridium_sordellii_W2975__.RAST.CDS.3122 and Paeniclostridium_sordellii_W2975__.RAST.CDS.3123 | -
OROTPT: Orotidine-5-phosphate pyrophosphate phosphoribosyltransferase | Orotate + 5-Phospho-alpha-D-ribose 1-diphosphate -> Orotidine 5-phosphate + Diphosphate | cytoplasm | 2.4.2.10 | Paeniclostridium_sordellii_W2975__.RAST.CDS.3124 | -
OMPDC: Orotidine-5-Phosphate Decarboxylase | proton + Orotidine 5-phosphate -> Carbon dioxide + UMP | cytoplasm | 4.1.1.23 | Paeniclostridium_sordellii_W2975__.RAST.CDS.3226 | -
DHORD5: dihydroorotic acid (menaquinone-8) | (S)-dihydroorotate + Menaquinone 8 -> Menaquinol 8 + Orotate | cytoplasm | 1.3.5.2 | Paeniclostridium_sordellii_W2975__.RAST.CDS.3123 and Paeniclostridium_sordellii_W2975__.RAST.CDS.3122 | -
URIK1: Uridine Kinase (ATP:Uridine) | ATP + Uridine -> ADP + proton + UMP | cytoplasm | 2.7.1.213, 2.7.1.48 | Paeniclostridium_sordellii_W2975__.RAST.CDS.1921 or Paeniclostridium_sordellii_W2975__.RAST.CDS.3032 | -
URIK10: cytidine kinase (dCTP:Cytidine) | Cytidine + dCTP -> CMP + dCDP + proton | cytoplasm | 2.7.1.48 | Paeniclostridium_sordellii_W2975__.RAST.CDS.1921 | -
URIK11: cytidine kinase (dUTP:Cytidine) | Cytidine + dUTP -> CMP + dUDP + proton | cytoplasm | 2.7.1.48 | Paeniclostridium_sordellii_W2975__.RAST.CDS.1921 | -
URIK12: cytidine kinase (dATP:Cytidine) | Cytidine + dATP -> CMP + dADP + proton | cytoplasm | 2.7.1.48 | Paeniclostridium_sordellii_W2975__.RAST.CDS.1921 | -
URIK13: cytidine kinase (dGTP:Cytidine) | Cytidine + dGTP -> CMP + dGDP + proton | cytoplasm | 2.7.1.48 | Paeniclostridium_sordellii_W2975__.RAST.CDS.1921 | -
URIK14: cytidine kinase (dTTP:Cytidine) | Cytidine + dTTP -> CMP + dTDP + proton | cytoplasm | 2.7.1.48 | Paeniclostridium_sordellii_W2975__.RAST.CDS.1921 | -
URIK2: uridine kinase (GTP:Uridine) | GTP + Uridine -> GDP + proton + UMP | cytoplasm | 2.7.1.48 | Paeniclostridium_sordellii_W2975__.RAST.CDS.1921 or Paeniclostridium_sordellii_W2975__.RAST.CDS.3032 | -
URIK3: uridine kinase (ITP:Uridine) | ITP(3-) + Uridine -> proton + IDP(3-) + UMP | cytoplasm | 2.7.1.48 | Paeniclostridium_sordellii_W2975__.RAST.CDS.1921 or Paeniclostridium_sordellii_W2975__.RAST.CDS.3032 | -
URIK4: uridine kinase (UTP:Uridine) | Uridine + UTP -> proton + UDP + UMP | cytoplasm | 2.7.1.48 | Paeniclostridium_sordellii_W2975__.RAST.CDS.1921 | -
URIK5: uridine kinase (dCTP:Uridine) | dCTP + Uridine -> dCDP + proton + UMP | cytoplasm | 2.7.1.48 | Paeniclostridium_sordellii_W2975__.RAST.CDS.1921 | -
URIK6: uridine kinase (dUTP:Uridine) | dUTP + Uridine -> dUDP + proton + UMP | cytoplasm | 2.7.1.48 | Paeniclostridium_sordellii_W2975__.RAST.CDS.1921 | -
URIK7: uridine kinase (dATP:Uridine) | dATP + Uridine -> dADP + proton + UMP | cytoplasm | 2.7.1.48 | Paeniclostridium_sordellii_W2975__.RAST.CDS.1921 | -
URIK8: uridine kinase (dGTP:Uridine) | dGTP + Uridine -> dGDP + proton + UMP | cytoplasm | 2.7.1.48 | Paeniclostridium_sordellii_W2975__.RAST.CDS.1921 | -
URIK9: uridine kinase (dTTP:Uridine) | dTTP + Uridine -> dTDP + proton + UMP | cytoplasm | 2.7.1.48 | Paeniclostridium_sordellii_W2975__.RAST.CDS.1921 | -
YUMPS: yUMP synthetase | alpha-D-Ribose 5-phosphate + uracil <-> Water + Pseudouridine 5-phosphate | cytoplasm | 4.2.1.70 | (Paeniclostridium_sordellii_W2975__.RAST.CDS.1332 and (Paeniclostridium_sordellii_W2975__.RAST.CDS.1716 or Paeniclostridium_sordellii_W2975__.RAST.CDS.2441)) or (unknown gene and Paeniclostridium_sordellii_W2975__.RAST.CDS.2168 and Paeniclostridium_sordellii_W2975__.RAST.CDS.1999 and unknown gene and Paeniclostridium_sordellii_W2975__.RAST.CDS.3052 and unknown gene) | -